Thyroid hormone biosynthesis in Ramphastos sulfuratus

Class: Hormone biosynthesis. Proteins placed by automatic annotation (unreviewed entries).

Member: NAD(P)H oxidase (H2O2-forming) (EC 1.6.3.1). Genes: Duox2 (RAMSUL_R08204, A0A852C4A0)
  NADH + O2 + H(+) = H2O2 + NAD(+) [RHEA:11264]
  NADPH + O2 + H(+) = H2O2 + NADP(+) [RHEA:11260]
